Teichoic acid biosynthesis in Siminovitchia fortis

Class: Cell wall biogenesis. Proteins placed by automatic annotation (unreviewed entries).

Member: N-acetylglucosaminyldiphosphoundecaprenol N-acetyl-beta-D-mannosaminyltransferase (EC 2.4.1.187). Genes: D4N35_012185 (A0A443IQ00)
  UDP-N-acetyl-alpha-D-mannosamine + N-acetyl-alpha-D-glucosaminyl-di-trans,octa-cis-undecaprenyl diphosphate = N-acetyl-beta-D-mannosaminyl-(1->4)-N-acetyl-alpha-D-glucosaminyl di-trans,octa-cis-undecaprenyl diphosphate + UDP + H(+) [RHEA:16053]
